MapMan bin: Cell cycle organisation > cytokinesis > phragmoplast disassembly > Katanin ATP-dependent microtubule severing complex
Species: Brassica oleracea
Database: MapMan bin assignment (PLAZA 5.0)
Identifier: 13.4.4.2
Parent bin: Cell cycle organisation > cytokinesis > phragmoplast disassembly
Child terms with annotated genes: Cell cycle organisation > cytokinesis > phragmoplast disassembly > Katanin ATP-dependent microtubule severing complex > catalytic component (2); Cell cycle organisation > cytokinesis > phragmoplast disassembly > Katanin ATP-dependent microtubule severing complex > regulatory component (5)

Cell cycle organisation > cytokinesis > phragmoplast disassembly > Katanin ATP-dependent microtubule severing complex > catalytic component (2):
- BolC2t09750H
- BolC6t38072H

Cell cycle organisation > cytokinesis > phragmoplast disassembly > Katanin ATP-dependent microtubule severing complex > regulatory component (5):
BolC8t52371H, BolC7t44937H, BolC3t12963H, BolC4t24253H, BolC1t03776H
